L-leucine biosynthesis in Hydrogenophaga crocea

Class: Amino-acid biosynthesis. Proteins placed by automatic annotation (unreviewed entries).

Sub-pathway: L-leucine from 3-methyl-2-oxobutanoate
Step 1 of 4: 2-isopropylmalate synthase (EC 2.3.3.13). Genes: leuA (G9Q37_08365, A0A6G8IGB0), leuA (G9Q37_08360, A0A6G8IGQ5)
  3-methyl-2-oxobutanoate + acetyl-CoA + H2O = (2S)-2-isopropylmalate + CoA + H(+) [RHEA:21524]
Step 2 of 4: 3-isopropylmalate dehydratase (EC 4.2.1.33). Genes: leuD (G9Q37_02180, A0A6G8ID15), leuC (G9Q37_02190, A0A6G8ID84)
  (2R,3S)-3-isopropylmalate = (2S)-2-isopropylmalate [RHEA:32287]
Step 3 of 4: 3-isopropylmalate dehydrogenase (EC 1.1.1.85). Genes: leuB (G9Q37_02175, A0A6G8ICZ3)
  (2R,3S)-3-isopropylmalate + NAD(+) = 4-methyl-2-oxopentanoate + CO2 + NADH [RHEA:32271]
Step 4 of 4: branched-chain-amino-acid transaminase (EC 2.6.1.42). Genes: ilvE (G9Q37_18445, A0A6G8ILK7)
  L-leucine + 2-oxoglutarate = 4-methyl-2-oxopentanoate + L-glutamate [RHEA:18321]
  L-valine + 2-oxoglutarate = 3-methyl-2-oxobutanoate + L-glutamate [RHEA:24813]
  L-isoleucine + 2-oxoglutarate = (S)-3-methyl-2-oxopentanoate + L-glutamate [RHEA:24801]
